Pathway: Aminoacyl-tRNA biosynthesis - Candidatus Desulfofervidus auxilii
KEGG pathway daw00970
Organism: Candidatus Desulfofervidus auxilii (Prokaryotes > Bacteria > Thermodesulfobacteriota > Desulfofervidus)
The steps and any description are KEGG's general ones. This genome's genes are matched to them by orthology.
Only part of this genome's gene assignments is listed here.
Class: Genetic Information Processing > Translation

Reactions
* L-Arginine => L-Arginyl-tRNA(Arg). ATP + L-Arginine + tRNA(Arg) <=> AMP + Diphosphate + L-Arginyl-tRNA(Arg) (R03646, EC 6.1.1.19). Catalysed by arginyl-tRNA synthetase: HS1_002422.
* L-Asparaginyl-tRNA(Asn) => L-Aspartyl-tRNA(Asn). L-Asparaginyl-tRNA(Asn) + L-Glutamate + Orthophosphate + ADP <=> L-Aspartyl-tRNA(Asn) + L-Glutamine + ATP + H2O (R04212, EC 6.3.5.6). Catalysed by aspartyl-tRNA(Asn)/glutamyl-tRNA(Gln) amidotransferase subunit B: HS1_000592.
* Glutaminyl-tRNA => L-Glutamyl-tRNA(Gln). Glutaminyl-tRNA + L-Glutamate + Orthophosphate + ADP <=> L-Glutamyl-tRNA(Gln) + L-Glutamine + ATP + H2O (R03905, EC 6.3.5.7). Catalysed by aspartyl-tRNA(Asn)/glutamyl-tRNA(Gln) amidotransferase subunit B: HS1_000592.
* Glycine => Glycyl-tRNA(Gly). ATP + Glycine + tRNA(Gly) <=> AMP + Diphosphate + Glycyl-tRNA(Gly) (R03654, EC 6.1.1.14). Catalysed by glycyl-tRNA synthetase beta chain: HS1_000645.
* L-Isoleucine => L-Isoleucyl-tRNA(Ile). ATP + L-Isoleucine + tRNA(Ile) <=> AMP + Diphosphate + L-Isoleucyl-tRNA(Ile) (R03656, EC 6.1.1.5). Catalysed by isoleucyl-tRNA synthetase: HS1_002049.
* L-Lysine => L-Lysyl-tRNA. ATP + L-Lysine + tRNA(Lys) <=> AMP + Diphosphate + L-Lysyl-tRNA (R03658, EC 6.1.1.6). Catalysed by lysyl-tRNA synthetase, class II: HS1_002424.
* L-Methionine => L-Methionyl-tRNA. ATP + L-Methionine + tRNA(Met) <=> AMP + Diphosphate + L-Methionyl-tRNA (R03659, EC 6.1.1.10). Catalysed by methionyl-tRNA synthetase: HS1_002231.
* L-Phenylalanine => L-Phenylalanyl-tRNA(Phe). ATP + L-Phenylalanine + tRNA(Phe) <=> AMP + Diphosphate + L-Phenylalanyl-tRNA(Phe) (R03660, EC 6.1.1.20). Catalysed by phenylalanyl-tRNA synthetase alpha chain: HS1_001220.
* L-Threonine => L-Threonyl-tRNA(Thr). ATP + L-Threonine + tRNA(Thr) <=> AMP + Diphosphate + L-Threonyl-tRNA(Thr) (R03663, EC 6.1.1.3). Catalysed by threonyl-tRNA synthetase: HS1_001216.
* L-Aspartate => L-Aspartyl-tRNA(Asp). tRNA(Asp) + L-Aspartate + ATP <=> L-Aspartyl-tRNA(Asp) + Diphosphate + AMP (R05577, EC 6.1.1.12). Catalysed by aspartyl-tRNA synthetase: HS1_000526.

Other genes on the map
* HS1_t0001: tRNA Asn [K14220]
* HS1_t0008: tRNA Asp [K14221]
* HS1_t0018: tRNA Cys [K14222]
* HS1_t0030: tRNA His [K14226]
* HS1_t0003: tRNA Ile [K14227]
* HS1_t0016: tRNA Phe [K14231]
* HS1_t0010: tRNA Trp [K14235]
* HS1_t0013: tRNA Tyr [K14236]
